D-tagatose 6-phosphate degradation in Paenibacillus thalictri

Class: Carbohydrate metabolism. Proteins placed by automatic annotation (unreviewed entries).

Sub-pathway: D-glyceraldehyde 3-phosphate and glycerone phosphate from D-tagatose 6-phosphate
Step 1 of 2: tagatose-6-phosphate kinase (EC 2.7.1.144). Genes: rbsK (EYB31_16075, A0A4Q9DRZ7), pfkB (EYB31_01560, A0A4Q9E0V2)
  D-tagatofuranose 6-phosphate + ATP = D-tagatofuranose 1,6-bisphosphate + ADP + H(+) [RHEA:12420]
